Target: Fgf8
Organism: Mus musculus (translated from human by orthology)
Evidence: text mining, prediction, high-throughput screens or automatic expansion of pathway diagrams; not curated as such by hand
Identifier: Q80ZL6

Text-mined or predicted regulation:
1. Otx2 induces transcription of Fgf8 [ExTRI, GEREDB; PMID 11124114, 15790971, 17060451, 19603509, 23145006]
2. Gbx2 (Homeobox protein GBX-2) induces transcription of Fgf8 [ExTRI, GEREDB; PMID 11124114, 15790971, 19603509, 23933069]
3. Tbx1 induces transcription of Fgf8 [ExTRI, GEREDB; PMID 14975726, 15736267, 19389367, 20501333]
4. Pax6 (Paired box protein Pax-6) induces transcription of Fgf8 [ExTRI, GEREDB; PMID 11124114, 15855760, 17381541]
5. Lmx1b induces transcription of Fgf8 [ExTRI, GEREDB; PMID 12399317, 17166916]
6. Ar (Androgen receptor) induces transcription of Fgf8 [ExTRI, RegNetwork, TRED, DoRothEA confidence D; PMID 12140757]
7. Emx2 (Homeobox protein EMX2) induces transcription of Fgf8 [ExTRI; PMID 17509151]
8. Esr1 (Estrogen receptor) induces transcription of Fgf8 [ExTRI; PMID 21664418]
9. Foxc2 (Forkhead box protein C2) induces transcription of Fgf8 [ExTRI; PMID 19170063]
10. Gli2 (Transcription activator GLI2) induces transcription of Fgf8 [GEREDB; PMID 20934421]
11. Hand1 (Heart- and neural crest derivatives-expressed protein 1) induces transcription of Fgf8 [ExTRI; PMID 19170063]
12. Hoxa13 (Homeobox protein Hox-A13) induces transcription of Fgf8 [GEREDB; PMID 12783783]
13. Myc (Myc proto-oncogene protein) induces transcription of Fgf8 [ExTRI; PMID 8297813]
14. Myog (Myogenin) induces transcription of Fgf8 [ExTRI; PMID 19170063]
15. Pax5 (Paired box protein Pax-5) induces transcription of Fgf8 [ExTRI; PMID 11124114]
16. Rara (Retinoic acid receptor alpha) induces transcription of Fgf8 [GEREDB, PAZAR, DoRothEA confidence D; PMID 20190807]
17. Sp8 (Transcription factor Sp8) induces transcription of Fgf8 [ExTRI, GEREDB; PMID 17509151]
18. Tbx6 (T-box transcription factor TBX6) induces transcription of Fgf8 [ExTRI, GEREDB; PMID 20083100]
19. Vdr (Vitamin D3 receptor) represses transcription of Fgf8 [ExTRI, GEREDB; PMID 16508948]
20. Wt1 induces transcription of Fgf8 [GEREDB; PMID 18644985]
21. Transcription factors without a cited paper, each regulates transcription of Fgf8: Ctcf [HOCOMOCO, PAZAR, DoRothEA confidence C]; Egr1 [PAZAR, DoRothEA confidence D]; Lef1, Mbd2, Smad4 [ReMap, DoRothEA confidence D]